Organism: Geminocystis herdmanii PCC 6308, genome GCF_000332235.1 (Cyanobacteriota); 2 of 7 orthologous groups of one pathway present.

- ThyX, Thymidylate synthase, FAD-dependent (COG1351; EC 2.1.1.148): SYN6308_RS19070 (WP_017296055.1, 234 aa)
- Tmk, Thymidylate kinase (COG0125; EC 2.7.4.9): SYN6308_RS04935 (WP_017293327.1, 212 aa)
Not found in this genome: NrdD (COG1328), Dcd (COG0717), Dut (COG0756), Dut2 (COG4508), ThyA (COG0207)

Pathway or system: Thymidylate biosynthesis.
